Viral life cycle - HIV-1 - Burkholderia diffusa
KEGG pathway bdf03250
Organism: Burkholderia diffusa (Prokaryotes > Bacteria > Betaproteobacteria > Burkholderia)
Projected from a reference pathway through KEGG orthologs, so not all of it need apply to this organism.
Class: Genetic Information Processing > Information processing in viruses

Genes
- WI26_09930: peptidylprolyl isomerase [K03767; EC 5.2.1.8]
